Pyruvate oxidation in Mycoplasma mycoides sub capri GM12

Genome GCF_000023685.1 (Mycoplasmota); 3 of 10 orthologous groups present.

- AcoB, Pyruvate/2-oxoglutarate/acetoin dehydrogenase complex, dehydrogenase (E1) component, beta subunit (COG0022; EC 1.2.4.1): MMCAP2_RS01135 (WP_020862591.1, 329 aa)
  N(6)-[(R)-lipoyl]-L-lysyl-[protein] + pyruvate + H(+) = N(6)-[(R)-S(8)-acetyldihydrolipoyl]-L-lysyl-[protein] + CO2
- AceF, Pyruvate/2-oxoglutarate dehydrogenase complex, dihydrolipoamide acyltransferase (E2) component (COG0508; EC 2.3.1.12): MMCAP2_RS01140 (WP_020862592.1, 441 aa), MMCAP2_RS01145 (WP_020863088.1, 629 aa)
  N(6)-[(R)-dihydrolipoyl]-L-lysyl-[protein] + acetyl-CoA = N(6)-[(R)-S(8)-acetyldihydrolipoyl]-L-lysyl-[protein] + CoA
- AcoA, TPP-dependent pyruvate or acetoin dehydrogenase subunit alpha (COG1071; EC 1.2.4.1): MMCAP2_RS01130 (WP_017697977.1, 370 aa)
  N(6)-[(R)-lipoyl]-L-lysyl-[protein] + pyruvate + H(+) = N(6)-[(R)-S(8)-acetyldihydrolipoyl]-L-lysyl-[protein] + CO2
Not found in this genome: PorA (COG0674), PorB (COG1013), PorG (COG1014), PorD (COG1144), PflD (COG1882), AceE (COG2609), PDC1 (COG3961)
